Organism: Golovinomyces cichoracearum. Proteins placed by automatic annotation (unreviewed entries).

Member: molybdopterin synthase sulfurtransferase (EC 2.8.1.11); molybdopterin-synthase adenylyltransferase (EC 2.7.7.80). Genes: uba4 (GcM3_093007, A0A420IG79)
  [molybdopterin-synthase sulfur-carrier protein]-C-terminal Gly-Gly-AMP + S-sulfanyl-L-cysteinyl-[cysteine desulfurase] + AH2 = [molybdopterin-synthase sulfur-carrier protein]-C-terminal-Gly-aminoethanethioate + L-cysteinyl-[cysteine desulfurase] + A + AMP + 2 H(+) [RHEA:48612]
  [molybdopterin-synthase sulfur-carrier protein]-C-terminal Gly-Gly + ATP + H(+) = [molybdopterin-synthase sulfur-carrier protein]-C-terminal Gly-Gly-AMP + diphosphate [RHEA:43616]
Member: tRNA carboxymethyluridine synthase (EC 2.3.1.311). Genes: GcM3_017001 (A0A420J8E4)
  uridine(34) in tRNA + acetyl-CoA + S-adenosyl-L-methionine + H2O = 5-(carboxymethyl)uridine(34) in tRNA + 5'-deoxyadenosine + L-methionine + CoA + 2 H(+) [RHEA:61020]
Other members. Genes: GcM3_195005 (A0A420HG58), GcM3_169022 (A0A420HRI4), URM1 (GcM3_078005, A0A420HSC9), NCS6 (GcM3_148008, A0A420HXV1), GcM3_127010 (A0A420I5V0), GcM3_065013 (A0A420IUX1), NCS2 (GcM3_043008, A0A420J1D9), GcM3_031018 (A0A420J4W7)

Pathway: 5-methoxycarbonylmethyl-2-thiouridine-tRNA biosynthesis (trna modification) in Golovinomyces cichoracearum.
